7,8-dihydroneopterin triphosphate biosynthesis in Algoriphagus chordae

Class: Cofactor biosynthesis. Proteins placed by automatic annotation (unreviewed entries).

Sub-pathway: 7,8-dihydroneopterin triphosphate from GTP
Step 1 of 1: GTP cyclohydrolase I (EC 3.5.4.16). Genes: folE (LV85_00858, A0A2W7R476)
  GTP + H2O = 7,8-dihydroneopterin 3'-triphosphate + formate + H(+) [RHEA:17473]
